Pathway: Nitrotoluene degradation - Rhodothermaceae bacterium RA
KEGG pathway rbar00633
Organism: Rhodothermaceae bacterium RA (Prokaryotes > Bacteria > Rhodothermota > unclassified Rhodothermaceae)
The steps and any description are KEGG's general ones. This genome's genes are matched to them by orthology.
Class: Metabolism > Xenobiotics biodegradation and metabolism

Reactions
  Trinitrotoluene => 4-Hydroxylamino-2,6-dinitrotoluene. Trinitrotoluene + 2 NADPH + 2 H+ <=> 4-Hydroxylamino-2,6-dinitrotoluene + 2 NADP+ + H2O (R08014, EC 1.-.-.-). Catalysed by N-ethylmaleimide reductase: AWN76_009495.
  Trinitrotoluene => 4-Hydroxylamino-2,6-dinitrotoluene. Trinitrotoluene + 2 NADH + 2 H+ <=> 4-Hydroxylamino-2,6-dinitrotoluene + 2 NAD+ + H2O (R08017, EC 1.-.-.-). Catalysed by N-ethylmaleimide reductase: AWN76_009495.
  Trinitrotoluene => 2-Hydroxylamino-4,6-dinitrotoluene. Trinitrotoluene + 2 NADH + 2 H+ <=> 2-Hydroxylamino-4,6-dinitrotoluene + 2 NAD+ + H2O (R08042, EC 1.-.-.-). Catalysed by N-ethylmaleimide reductase: AWN76_009495.
